Adenosylcobalamin biosynthesis in Porphyromonas gingivalis ATCC 33277

Class: Cofactor biosynthesis. Proteins placed by automatic annotation (unreviewed entries).

Sub-pathway: cob(II)yrinate a,c-diamide from sirohydrochlorin (anaerobic route)
Step 6 of 10: cobalt-precorrin-5B (C(1))-methyltransferase (EC 2.1.1.195). Genes: cbiD (PGN_0315, B2RHI9)
  Co-precorrin-5B + S-adenosyl-L-methionine = Co-precorrin-6A + S-adenosyl-L-homocysteine [RHEA:26285]
Step 10 of 10: cobyrinate a,c-diamide synthase (glutamine-hydrolyzing) (EC 6.3.5.11). Genes: cbiA (PGN_1262, B2RK86)
  cob(II)yrinate + 2 L-glutamine + 2 ATP + 2 H2O = cob(II)yrinate a,c diamide + 2 L-glutamate + 2 ADP + 2 phosphate + 2 H(+) [RHEA:26289]

Sub-pathway: adenosylcobalamin from cob(II)yrinate a,c-diamide
Step 2 of 7: corrinoid adenosyltransferase (EC 2.5.1.17). Genes: PGN_1261 (B2RK85)
  2 cob(II)yrinate a,c diamide + reduced [electron-transfer flavoprotein] + 2 ATP = 2 adenosylcob(III)yrinate a,c-diamide + 2 triphosphate + oxidized [electron-transfer flavoprotein] + 3 H(+) [RHEA:11528]
  2 cob(II)alamin + reduced [electron-transfer flavoprotein] + 2 ATP = 2 adenosylcob(III)alamin + 2 triphosphate + oxidized [electron-transfer flavoprotein] + 3 H(+) [RHEA:28671]
Step 2 of 7: corrinoid adenosyltransferase (EC 2.5.1.17). Genes: PGN_1221 (B2RK45)
  2 cob(II)alamin + reduced [electron-transfer flavoprotein] + 2 ATP = 2 adenosylcob(III)alamin + 2 triphosphate + oxidized [electron-transfer flavoprotein] + 3 H(+) [RHEA:28671]
  2 cob(II)yrinate a,c diamide + reduced [electron-transfer flavoprotein] + 2 ATP = 2 adenosylcob(III)yrinate a,c-diamide + 2 triphosphate + oxidized [electron-transfer flavoprotein] + 3 H(+) [RHEA:11528]
Step 5 of 7: adenosylcobinamide-phosphate guanylyltransferase (EC 2.7.7.62); adenosylcobinamide kinase (EC 2.7.1.156). Genes: PGN_0735 (B2RIQ9)
  adenosylcob(III)inamide phosphate + GTP + H(+) = adenosylcob(III)inamide-GDP + diphosphate [RHEA:22712]
  adenosylcob(III)inamide + ATP = adenosylcob(III)inamide phosphate + ADP + H(+) [RHEA:15769]
  adenosylcob(III)inamide + GTP = adenosylcob(III)inamide phosphate + GDP + H(+) [RHEA:15765]
Step 7 of 7: adenosylcobinamide-GDP ribazoletransferase (EC 2.7.8.26). Genes: cobS (PGN_0737, B2RIR1)
  alpha-ribazole + adenosylcob(III)inamide-GDP = adenosylcob(III)alamin + GMP + H(+) [RHEA:16049]
  alpha-ribazole 5'-phosphate + adenosylcob(III)inamide-GDP = adenosylcob(III)alamin 5'-phosphate + GMP + H(+) [RHEA:23560]

Not placed at a step:
Member: threonine-phosphate decarboxylase (EC 4.1.1.81). Genes: PGN_1259 (B2RK83)
  O-phospho-L-threonine + H(+) = (R)-1-aminopropan-2-yl phosphate + CO2 [RHEA:11492]
Other members. Genes: PGN_0316 (B2RHJ0), PGN_0317 (B2RHJ1), PGN_0318 (B2RHJ2), cobD (PGN_1258, B2RK82), cobQ (PGN_1260, B2RK84)
